primary autosomal recessive microcephaly 8
Mus musculus, Rat Genome Database disease ontology annotations

A primary autosomal recessive microcephaly that has material basis in homozygous or compound heterozygous mutation in the CEP135 gene on chromosome 4q.

Identifier: DOID:0070282
Synonyms: CEP135-RELATED CONDITION; MCPH8
Parent terms: is a autosomal recessive primary microcephaly
Evidence codes: ISO sequence orthology

Genes annotated directly (1):
- Cep135 (centrosomal protein 135): ISO from OMIM; ISO from ClinVar PMID:18414213
